Glyoxylate cycle in Gossypium hirsutum

Class: Carbohydrate metabolism. Proteins placed by automatic annotation (unreviewed entries).

Sub-pathway: (S)-malate from isocitrate
Step 1 of 2: isocitrate lyase (EC 4.1.3.1). Genes: LOC107887472 (A0A1U8HMF5), LOC107893568 (A0A1U8I7C5), LOC107910095 (A0A1U8JSU4)
  D-threo-isocitrate = glyoxylate + succinate [RHEA:13245]
